Glycine, serine and threonine metabolism in unclassified Clostridiales 5 (metagenomic species pangenome msp_0759)
Subsystem of Gut microbiome atlas model msp_0759, a genome-scale metabolic model of unclassified Clostridiales 5 (metagenomic species pangenome msp_0759). It holds 13 reactions.
The model file names no subsystems; reactions are grouped by the subsystem or pathway that their identifiers have in BiGG, VMH, KEGG or MetaCyc, so a group may be only a fragment of its pathway.

1. ATP:L-aspartate 4-phosphotransferase (rxn00337), EC 2.7.2.4
   ATP + L-Aspartate + H+ ⇌ ADP + 4-Phospho-L-aspartate  (cytosol)

2. L-Aspartate-4-semialdehyde:NADP+ oxidoreductase (phosphorylating) (rxn01643), EC 1.2.1.11
   NADP + Phosphate + L-Aspartate4-semialdehyde ⇌ NADPH + 4-Phospho-L-aspartate  (cytosol)

3. L-Cystathionine Lysteine-lyase (deaminating) (rxn00742), EC 4.4.1.1
   H2O + Cystathionine ⇌ NH3 + L-Cysteine + 2-Oxobutyrate  (cytosol)

4. O-Phospho-L-homoserine phospho-lyase (adding water) (rxn01069), EC 4.2.3.1, 4.2.99.2
   H2O + O-Phospho-L-homoserine → Phosphate + H+ + L-Threonine  (cytosol)

5. 3-Phosphoserine:2-oxoglutarate aminotransferase (rxn02914), EC 2.6.1.52
   2-Oxoglutarate + phosphoserine ⇌ L-Glutamate + 3-Phosphonooxypyruvate  (cytosol)

6. Glycine:2-oxoglutarate aminotransferase (rxn00275), EC 2.6.1.4
   2-Oxoglutarate + Glycine ⇌ L-Glutamate + Glyoxalate  (cytosol)

7. 3-Phospho-D-glycerate:NAD+ 2-oxidoreductase (rxn01101), EC 1.1.1.95
   NADH + H+ + 3-Phosphonooxypyruvate → NAD + 3-Phosphoglycerate  (cytosol)

8. L-Allothreonine acetaldehyde-lyase (rxn04142), EC 4.1.2.5
   L-Allothreonine → Glycine + Acetaldehyde  (cytosol)

9. L-Threonine acetaldehyde-lyase (rxn00541), EC 4.1.2.5
   Glycine + Acetaldehyde → L-Threonine  (cytosol)

10. 5,10-Methylenetetrahydrofolate:glycine hydroxymethyltransferase (rxn00692), EC 2.1.2.1
   H2O + Glycine + 5-10-Methylenetetrahydrofolate ⇌ L-Serine + Tetrahydrofolate  (cytosol)

11. L-serine ammonia-lyase (rxn00165), EC 4.2.1.13, 4.3.1.15, 4.3.1.17, 4.3.1.19
   L-Serine → NH3 + Pyruvate  (cytosol)

12. L-Serine hydro-lyase (adding indoleglycerol-phosphate) (rxn01964), EC 4.2.1.20
   L-Serine + Indoleglycerol phosphate → H2O + L-Tryptophan + Glyceraldehyde3-phosphate  (cytosol)

13. dihydrolipoylprotein:NAD+ oxidoreductase (rxn06493), EC 1.8.1.4
   NAD + Dihydrolipolprotein ⇌ NADH + H+ + Lipoylprotein  (cytosol)